MapMan bin: Phytohormone action > signalling peptides > CRP (cysteine-rich-peptide) category > EPF/EPFL-peptide activity > ERF-peptide receptor (ER)
Species: Lonicera japonica
Database: MapMan bin assignment (PLAZA 5.0)
Identifier: 11.10.2.3.2
Parent bin: Phytohormone action > signalling peptides > CRP (cysteine-rich-peptide) category > EPF/EPFL-peptide activity

Genes assigned to this bin (1):
- Lj1C985G13
